Fructose and mannose metabolism in Shigella sonnei FDAARGOS 71
Subsystem of AGORA2 Shigella sonnei FDAARGOS 71, a genome-scale metabolic model of Shigella sonnei FDAARGOS 71, version 2.01. It holds 18 reactions and 21 genes.

1. D-Fructose 1-Phosphate D-Glyceraldehyde-3-Phosphate-Lyase, EC 4.1.2.13
   D-Fructose 1-phosphate <-> Dihydroxyacetone phosphate + D-Glyceraldehyde  (cytosol)
   Genes: Shigella_sonnei_FDAARGOS_71__.RAST.CDS.942

2. L-fuculose 1-phosphate aldolase, EC 4.1.2.17
   L-Fuculose 1-phosphate <-> Dihydroxyacetone phosphate + (S)-lactaldehyde  (cytosol)
   Genes: Shigella_sonnei_FDAARGOS_71__.RAST.CDS.810

3. Rhamnulose-1-phosphate aldolase, EC 4.1.2.19
   L-Rhamnulose 1-phosphate <-> Dihydroxyacetone phosphate + (S)-lactaldehyde  (cytosol)
   Genes: Shigella_sonnei_FDAARGOS_71__.RAST.CDS.2038

4. L-fucose isomerase, EC 5.3.1.25
   L-fucose <-> L-fuculose  (cytosol)
   Genes: Shigella_sonnei_FDAARGOS_71__.RAST.CDS.814 or Shigella_sonnei_FDAARGOS_71__.RAST.CDS.813

5. L-fuculokinase, EC 2.7.1.51
   ATP + L-fuculose -> ADP + L-Fuculose 1-phosphate + H+  (cytosol)
   Genes: Shigella_sonnei_FDAARGOS_71__.RAST.CDS.815

6. mannitol-1-phosphate 5-dehydrogenase, EC 1.1.1.17
   D-Mannitol 1-phosphate + NAD+ <-> D-Fructose 6-phosphate + H+ + NADH  (cytosol)
   Genes: Shigella_sonnei_FDAARGOS_71__.RAST.CDS.1734

7. Mannose-6-Phosphate Isomerase, EC 5.3.1.8
   D-Mannose 6-phosphate <-> D-Fructose 6-phosphate  (cytosol)
   Genes: Shigella_sonnei_FDAARGOS_71__.RAST.CDS.4226 or Shigella_sonnei_FDAARGOS_71__.RAST.CDS.4907

8. sorbitol-6-phosphate dehydrogenase, EC 1.1.1.140
   NAD+ + D-Sorbitol 6-phosphate <-> D-Fructose 6-phosphate + H+ + NADH  (cytosol)
   Genes: Shigella_sonnei_FDAARGOS_71__.RAST.CDS.2165 or Shigella_sonnei_FDAARGOS_71__.RAST.CDS.689 or Shigella_sonnei_FDAARGOS_71__.RAST.CDS.690

9. Mannose-1-Phosphate Guanylyltransferase (GDP), EC 2.7.7.22
   GDP + H+ + D-Mannose 1-phosphate -> GDP-alpha-D-mannose(2-) + phosphate  (cytosol)
   Genes: Shigella_sonnei_FDAARGOS_71__.RAST.CDS.4907

10. GDP-D-Mannose Dehydratase, EC 4.2.1.47
   GDP-alpha-D-mannose(2-) -> GDP-4-dehydro-6-deoxy-alpha-D-mannose(2-) + H2O  (cytosol)
   Genes: Shigella_sonnei_FDAARGOS_71__.RAST.CDS.4911

11. GDP-L-Fucose Synthase, EC 1.1.1.271
   GDP-4-dehydro-6-deoxy-alpha-D-mannose(2-) + H+ + NADPH -> GDP-L-fucose(2-) + NADP+  (cytosol)
   Genes: Shigella_sonnei_FDAARGOS_71__.RAST.CDS.4910

12. Alpha-galactosidase (EC 3.2.1.22)
   H2O + mannotriose (beta-1,4) <-> D-Galactose + Melibiose  (cytosol)
   Genes: Shigella_sonnei_FDAARGOS_71__.RAST.CDS.2273

13. Phosphomannomutase, EC 5.4.2.8
   D-Mannose 1-phosphate <-> D-Mannose 6-phosphate  (cytosol)
   Genes: Shigella_sonnei_FDAARGOS_71__.RAST.CDS.4906

14. L-rhamnose isomerase, EC 5.3.1.14
   L-Rhamnose <-> L-Rhamnulose  (cytosol)
   Genes: Shigella_sonnei_FDAARGOS_71__.RAST.CDS.2039

15. rhamnulokinase, EC 2.7.1.5
   ATP + L-Rhamnulose -> ADP + H+ + L-Rhamnulose 1-phosphate  (cytosol)
   Genes: Shigella_sonnei_FDAARGOS_71__.RAST.CDS.2040

16. L-sorbose 1-phosphate reductase, EC 1.1.1.-
   NADPH + L-Sorbose 1-phosphate <-> NADP+ + D-Sorbitol 6-phosphate  (cytosol)
   Genes: Shigella_sonnei_FDAARGOS_71__.RAST.CDS.2159

17. xylose isomerase, EC 5.3.1.5
   D-glucose <-> D-Fructose  (cytosol)
   Genes: Shigella_sonnei_FDAARGOS_71__.RAST.CDS.1748

18. Hexokinase (D-Fructose:ATP), EC 2.7.1.1, 2.7.1.4
   ATP + D-Fructose -> ADP + D-Fructose 6-phosphate + H+  (cytosol)
   Genes: Shigella_sonnei_FDAARGOS_71__.RAST.CDS.276

Genes: Shigella_sonnei_FDAARGOS_71__.RAST.CDS.942, Shigella_sonnei_FDAARGOS_71__.RAST.CDS.814, Shigella_sonnei_FDAARGOS_71__.RAST.CDS.813, Shigella_sonnei_FDAARGOS_71__.RAST.CDS.815, Shigella_sonnei_FDAARGOS_71__.RAST.CDS.810, Shigella_sonnei_FDAARGOS_71__.RAST.CDS.4910, Shigella_sonnei_FDAARGOS_71__.RAST.CDS.4911, Shigella_sonnei_FDAARGOS_71__.RAST.CDS.276, Shigella_sonnei_FDAARGOS_71__.RAST.CDS.1734, Shigella_sonnei_FDAARGOS_71__.RAST.CDS.4907, Shigella_sonnei_FDAARGOS_71__.RAST.CDS.4226, Shigella_sonnei_FDAARGOS_71__.RAST.CDS.2273, Shigella_sonnei_FDAARGOS_71__.RAST.CDS.4906, Shigella_sonnei_FDAARGOS_71__.RAST.CDS.2039, Shigella_sonnei_FDAARGOS_71__.RAST.CDS.2040, Shigella_sonnei_FDAARGOS_71__.RAST.CDS.2038, Shigella_sonnei_FDAARGOS_71__.RAST.CDS.2165, Shigella_sonnei_FDAARGOS_71__.RAST.CDS.689, Shigella_sonnei_FDAARGOS_71__.RAST.CDS.690, Shigella_sonnei_FDAARGOS_71__.RAST.CDS.2159, Shigella_sonnei_FDAARGOS_71__.RAST.CDS.1748